67826.48 (emmamglass/ProbioticsAndWomensHealth): Cyanoamino acid metabolism
Organism: Citrobacter sedlakii
3 reactions and 8 genes.
The model file names no subsystems; reactions are grouped by the subsystem or pathway that their identifiers have in BiGG, VMH, KEGG or MetaCyc, so a group may be only a fragment of its pathway.
The model names genes by KEGG entries, such as lxy:O159_27230. These are probably homologs, not this organism's own genes.

reaction | equation | compartment | EC | gene rule | PMID
rxn15343_c: (R)-Prunasin beta-D-glucohydrolase | H2O + (R)-Prunasin <=> Mandelonitrile + ALPHA-D-GLUCOSE | cytosol | 3.2.1.118 | lxy:O159_27230 or cro:ROD_13571 or mfol:DXT68_14260 or noa:BKM31_32915 or eic:NT01EI_3243 or ecp:ECP_2171 or now:GBF35_11770 | -
rxn15387_c: amygdalin beta-glucosidase | (R)-Prunasin + ALPHA-D-GLUCOSE <=> (R)-Amygdalin + H2O | cytosol | 3.2.1.117 | lxy:O159_27230 or cro:ROD_13571 or mfol:DXT68_14260 or noa:BKM31_32915 or eic:NT01EI_3243 or ecp:ECP_2171 or now:GBF35_11770 | -
rxn02791_c: (5-Glutamyl)-peptide:amino-acid 5-glutamyltransferase | L-3-Cyanoalanine + L-Glutamate <=> gamma-Glutamyl-beta-cyanoalanine + H2O | cytosol | 2.3.2.2 | cko:CKO_04868 | -